Organism: Beta vulgaris subsp. vulgaris
Source: SugarbeetCyc enzyme list, placed on PMN pathways by enzyme name (computationally predicted pathway/genome database)

Reactions in order:
1. 2 ATP + L-glutamine + hydrogen carbonate + H2O => L-glutamate + carbamoyl phosphate + 2 ADP + phosphate + 2 H+ (EC 6.3.5.5)
   enzyme: carbamoyl phosphate synthetase, encoded by BV7_159090_UZNE, BV4_074870_CKPZ, BV1_020030_WJSI
2. acetyl-CoA + L-glutamate => N-acetyl-L-glutamate + coenzyme A + H+ (EC 2.3.1.1)
   enzyme: N-acetylglutamate synthase, encoded by BV7_157020_GYYW, BV7_157040_UOPG, BV8_192960_CQKO, BV8_201280_EKJT, BV6_128260_IJWY, BV6_128270_ZQRD
3. N-acetyl-L-glutamate + ATP => N-acetylglutamyl-phosphate + ADP (EC 2.7.2.8)
   enzyme: acetylglutamate kinase, encoded by BV1_006010_WKOI
4. H+ + N-acetylglutamyl-phosphate + NADPH => N-acetyl-L-glutamate 5-semialdehyde + NADP+ + phosphate (EC 1.2.1.38)
   enzyme: N-acetylglutamylphosphate reductase, encoded by BV_014940_JFFC, BV3_069380_IXYK
5. L-glutamate + N-acetyl-L-glutamate 5-semialdehyde <=> N-acetyl-L-ornithine + 2-oxoglutarate (EC 2.6.1.11)
   enzyme: N-acetylornithine aminotransferase, encoded by BV9_218920_FCQN, BV9_218940_QJYX
6. N-acetyl-L-ornithine + H2O => L-ornithine + acetate (EC 3.5.1.16)
   enzyme: acetylornithine deacetylase, encoded by BV5_106060_EMGZ
7. L-ornithine + carbamoyl phosphate <=> H+ + L-citrulline + phosphate (EC 2.1.3.3)
   enzyme: ornithine carbamoyltransferase, encoded by BV3_056930_SJCG
   follows step 1
8. L-aspartate + L-citrulline + ATP => H+ + L-arginino-succinate + diphosphate + AMP (EC 6.3.4.5)
   enzyme: argininosuccinate synthase, encoded by BV2_032520_AYID
9. L-arginino-succinate => L-arginine + fumarate (EC 4.3.2.1)
   enzyme: argininosuccinate lyase, encoded by BV4_083590_HCUN

Genes (18): BV7_159090_UZNE, BV4_074870_CKPZ, BV1_020030_WJSI, BV7_157020_GYYW, BV7_157040_UOPG, BV8_192960_CQKO, BV8_201280_EKJT, BV6_128260_IJWY, BV6_128270_ZQRD, BV1_006010_WKOI, BV_014940_JFFC, BV3_069380_IXYK, BV9_218920_FCQN, BV9_218940_QJYX, BV5_106060_EMGZ, BV3_056930_SJCG, BV2_032520_AYID, BV4_083590_HCUN

The pathway described above is: L-arginine biosynthesis I (via L-ornithine)

Identifier: ARGSYN-PWY
Pathway class: L-arginine Biosynthesis
Sub-pathways: L-ornithine biosynthesis I
Linked pathways: L-glutamate -> L-glutamate Biosynthesis; L-aspartate -> L-aspartate biosynthesis
Evidence in the reference record: computational

Summary (from the reference record of this pathway):
In bacteria, fungi and plants, arginine is synthesized from ornithine. Ornithine can be formed either from the liner pathway (depicted here), or from the cyclic pathway (arginine biosynthesis II (acetyl cycle)). In the linear pathway, acetylornithine deacetylase (NAOD) is required for releasing ornithine from acetylornithine. NAOD activity has not been reported in plants. In the cyclic pathway, acetylornithine:N-acetylglutamate actyltransferase is required for releasing ornithine from acetylornithine. Arabidopsis homologs have been identified for catalyzing each of the steps in arginine biosynthesis. Yet, none has been demonstrated with enzyme activity experimentally.
